# Glycosaminoglycan biosynthesis - chondroitin sulfate / dermatan sulfate - Prionailurus viverrinus (fishing cat)
KEGG pathway pviv00532
Organism: Prionailurus viverrinus (fishing cat) (Eukaryotes > Animals > Mammals > Carnivora)
Derived from the reference map by orthology, which does not show that the pathway is active here.
Class: Metabolism > Glycan biosynthesis and metabolism

## Glycosaminoglycan biosynthesis, linkage tetrasaccharide (module M00057, complete in this genome)
Step 1: [Protein]-L-serine => (Xyl)1 (Ser)1. UDP-D-xylose + [Protein]-L-serine <=> UDP + G00154 (R05925, EC 2.4.2.26). Catalysed by protein xylosyltransferase: XYLT2 (125151231), XYLT1 (125154025).
Step 2: (Xyl)1 (Ser)1 => (Gal)1 (Xyl)1 (Ser)1. UDP-D-galactose + G00154 <=> UDP + G00155 (R05926, EC 2.4.1.133). Catalysed by xylosylprotein 4-beta-galactosyltransferase: B4GALT7 (125171275).
Step 3: (Gal)1 (Xyl)1 (Ser)1 => (Gal)2 (Xyl)1 (Ser)1. UDP-D-galactose + G00155 <=> UDP + G00156 (R05927, EC 2.4.1.134). Catalysed by galactosylxylosylprotein 3-beta-galactosyltransferase: B3GALT6 (125172660).
Step 4: (Gal)2 (Xyl)1 (Ser)1 => (Gal)2 (GlcA)1 (Xyl)1 (Ser)1. UDP-D-glucuronate + G00156 <=> UDP + G00157 (R05928, EC 2.4.1.135). Catalysed by galactosylgalactosylxylosylprotein 3-beta-glucuronosyltransferase 3: B3GAT3 (125147078).

## Glycosaminoglycan biosynthesis, chondroitin sulfate backbone (module M00058, complete in this genome)
Step 1: (Gal)2 (GlcA)1 (Xyl)1 (Ser)1 => (Gal)2 (GalNAc)1 (GlcA)1 (Xyl)1 (Ser)1. UDP-N-acetyl-D-galactosamine + G00157 <=> UDP + G00158 (R05929, EC 2.4.1.174). Catalysed by chondroitin sulfate N-acetylgalactosaminyltransferase 1/2: CSGALNACT2 (125147674), CSGALNACT1 (125164151).
Step 2: (Gal)2 (GalNAc)1 (GlcA)1 (Xyl)1 (Ser)1 => (Gal)2 (GalNAc)1 (GlcA)2 (Xyl)1 (Ser)1. UDP-D-glucuronate + G00158 <=> UDP + G00159 (R05931, EC 2.4.1.226). Catalysed by chondroitin polymerizing factor: CHPF (125173715); chondroitin polymerizing factor 2: CHPF2 (125159107); chondroitin sulfate synthase: CHSY1 (125168611), CHSY3 (125174994).
Step 3: (Gal)2 (GalNAc)1 (GlcA)2 (Xyl)1 (Ser)1 => (Gal)2 (GalNAc)2 (GlcA)2 (Xyl)1 (Ser)1. UDP-N-acetyl-D-galactosamine + G00159 <=> UDP + G00160 (R05932, EC 2.4.1.175). Catalysed by chondroitin polymerizing factor: CHPF; chondroitin sulfate synthase: CHSY1, CHSY3.

## Further reactions
- Chondroitin <=> Dermatan (R04104, EC 5.1.3.19). Catalysed by chondroitin-glucuronate 5-epimerase: DSEL (125149564), DSE (125166740).

## Other genes on the map
- CHST11 (125170405): chondroitin 4-sulfotransferase 11 [K01017; EC 2.8.2.5]
- CHST3 (125147937): chondroitin 6-sulfotransferase 3 [K01020; EC 2.8.2.17]
- UST (125166383): dermatan/chondrotin sulfate uronyl 2-O-sulfotransferase UST [K03193; EC 2.8.2.-]
- CHST12 (125154568): chondroitin 4-sulfotransferase 12 [K04742; EC 2.8.2.5]
- CHST7 (125157765): chondroitin 6-sulfotransferase 7 [K04743; EC 2.8.2.17]
- CHST13 (125148710): chondroitin 4-sulfotransferase 13 [K07779; EC 2.8.2.5]
- CHST14 (125169068): dermatan 4-sulfotransferase 1 [K08105; EC 2.8.2.35]
- CHST15 (125147486): carbohydrate sulfotransferase 15 isoform X1 [K08106; EC 2.8.2.33]

## Modules complete in this genome
- Glycosaminoglycan biosynthesis, linkage tetrasaccharide (M00057)
- Glycosaminoglycan biosynthesis, chondroitin sulfate backbone (M00058)
